Organism: Porphyridium purpureum. Proteins placed by automatic annotation (unreviewed entries).

Sub-pathway: AMP from IMP
Step 1 of 2: adenylosuccinate synthase (EC 6.3.4.4). Genes: FVE85_7498 (A0A5J4ZAY4)
  IMP + L-aspartate + GTP = N(6)-(1,2-dicarboxyethyl)-AMP + GDP + phosphate + 2 H(+) [RHEA:15753]
Step 2 of 2: adenylosuccinate lyase (EC 4.3.2.2). Genes: FVE85_1608 (A0A5J4YXQ4)
  N(6)-(1,2-dicarboxyethyl)-AMP = fumarate + AMP [RHEA:16853]
  (2S)-2-[5-amino-1-(5-phospho-beta-D-ribosyl)imidazole-4-carboxamido]succinate = 5-amino-1-(5-phospho-beta-D-ribosyl)imidazole-4-carboxamide + fumarate [RHEA:23920]
Step 2 of 2: adenylosuccinate lyase (EC 4.3.2.2). Genes: FVE85_4010 (A0A5J4YS17)
  (2S)-2-[5-amino-1-(5-phospho-beta-D-ribosyl)imidazole-4-carboxamido]succinate = 5-amino-1-(5-phospho-beta-D-ribosyl)imidazole-4-carboxamide + fumarate [RHEA:23920]
  N(6)-(1,2-dicarboxyethyl)-AMP = fumarate + AMP [RHEA:16853]

Pathway: AMP biosynthesis via de novo pathway (purine metabolism) in Porphyridium purpureum.
